Organism: Lolium perenne

Inferred computationally, by protein orthology, from the curated rice pathway; names of forms and residue numbers follow that pathway's proteins.

Steps:

(1) Glutathione-disulfide reductase
Reaction: GSSG + NADPH + H+ -> 2 GSH + NADP+
Compartment: cytosol
Enzyme or catalyst: Glutathione-disulfide reductase., glutathione-disulfide reductase (NADPH) activity (EC 1.8.1.7)
Where:
  GSSG = glutathione disulfide(2-)
  GSH = glutathionate(1-)
  Glutathione-disulfide reductase. = any of LOC127305406, LOC127296843
Follows, from another pathway: glutathione peroxidase
Leads on, in another pathway, to: glutathione peroxidase

Members (2): LOC127296843, LOC127305406

These steps make up the pathway: Glutathione redox reactions II
Plant Reactome R-LPR-1119298

Parent pathway: Cofactor biosyntheses